One subsystem of AGORA2 Prevotella oris F0302, a genome-scale metabolic model of Prevotella oris F0302, version 2.01: 21 reactions and 17 genes.
Reactions are grouped by the subsystem they have in other AGORA2 strains.

reaction | equation | compartment | EC | gene rule | PMID
6-phospho-beta-glucosidase | Water + Salicin 6-phosphate => 2-(Hydroxymethyl)phenol + D-Glucose 6-phosphate | cytoplasm | 3.2.1.86 | - | -
alpha-D-Glucose 6-phosphate ketol-isomerase | D-Glucose 6-phosphate <=> beta-D-glucose 6-phosphate | cytoplasm | 5.3.1.9 | HMPREF0971_RS09500 | -
beta-D-Glucose 6-phosphate ketol-isomerase | beta-D-glucose 6-phosphate <=> D-Fructose 6-phosphate | cytoplasm | 5.3.1.9 | HMPREF0971_RS09500 | -
Phosphofructokinase | ATP + D-Fructose 6-phosphate => ADP + D-Fructose 1,6-bisphosphate + proton | cytoplasm | 2.7.1.11 | HMPREF0971_RS00935 | -
Fructose-Bisphosphate Aldolase | D-Fructose 1,6-bisphosphate <=> Dihydroxyacetone phosphate + Glyceraldehyde 3-phosphate | cytoplasm | 4.1.2.13 | HMPREF0971_RS02550 | -
Triose-Phosphate Isomerase | Dihydroxyacetone phosphate <=> Glyceraldehyde 3-phosphate | cytoplasm | 5.3.1.1 | HMPREF0971_RS02595 | -
Glyceraldehyde-3-Phosphate Dehydrogenase | Glyceraldehyde 3-phosphate + Nicotinamide adenine dinucleotide + hydrogenphosphate <=> 3-Phospho-D-glyceroyl phosphate + proton + Nicotinamide adenine dinucleotide - reduced | cytoplasm | 1.2.1.12, 1.2.1.59 | HMPREF0971_RS04905 | -
Phosphoglycerate Kinase | 3-Phospho-D-glycerate + ATP <=> 3-Phospho-D-glyceroyl phosphate + ADP | cytoplasm | 2.7.2.3 | HMPREF0971_RS08950 | -
Glucose-6-Phosphate Isomerase | D-Glucose 6-phosphate <=> D-Fructose 6-phosphate | cytoplasm | 5.3.1.9 | HMPREF0971_RS09500 | -
phosphoglucomutase | beta D-Glucose 1-phosphate <=> beta-D-glucose 6-phosphate | cytoplasm | 5.4.2.2 | HMPREF0971_RS09495 | -
Phosphoglucomutase | D-Glucose 1-phosphate <=> D-Glucose 6-phosphate | cytoplasm | 5.4.2.2, 5.4.2.5, 5.4.2.8 | HMPREF0971_RS11485 | -
Acetyl Coenzyme A Synthetase | Acetate + ATP + Coenzyme A => Acetyl-CoA + AMP + Diphosphate | cytoplasm | 6.2.1.1 | - | -
Enolase | D-Glycerate 2-phosphate <=> Water + Phosphoenolpyruvate | cytoplasm | 4.2.1.11 | HMPREF0971_RS12320 | -
Pyruvate Kinase | ADP + proton + Phosphoenolpyruvate => ATP + Pyruvate | cytoplasm | 2.7.1.40 | HMPREF0971_RS11225 | -
Pyruvate,phosphate dikinase. | ATP + hydrogenphosphate + Pyruvate => AMP + proton + Phosphoenolpyruvate + Diphosphate | cytoplasm | 2.7.9.1 | HMPREF0971_RS11400 | -
phosphoenolpyruvate synthase | ATP + Water + Pyruvate => AMP + 2 proton + Phosphoenolpyruvate + hydrogenphosphate | cytoplasm | 2.7.9.2 | HMPREF0971_RS02705 | -
aldose 1-epimerase (glucose), reversible | beta D-glucose <=> D-glucose | cytoplasm | 5.1.3.3 | HMPREF0971_RS12125 or HMPREF0971_RS11270 or HMPREF0971_RS11160 | -
Hexokinase (D-Glucose:ATP) | ATP + D-glucose => ADP + D-Glucose 6-phosphate + proton | cytoplasm | 2.7.1.1, 2.7.1.2 | HMPREF0971_RS04990 | -
ATPD-glucose 6-phosphotransferase | ATP + beta D-glucose => ADP + beta-D-glucose 6-phosphate + proton | cytoplasm | 2.7.1.1 | HMPREF0971_RS04990 | -
Phosphofructokinase | ATP + D-Tagatose 6-phosphate => ADP + proton + D-Tagatose 1,6-biphosphate | cytoplasm | 2.7.1.11 | HMPREF0971_RS00935 | -
Phosphoglycerate Mutase | D-Glycerate 2-phosphate <=> 3-Phospho-D-glycerate | cytoplasm | 5.4.2.1, 5.4.2.11, 5.4.2.12 | HMPREF0971_RS08040 | -

Subsystem: Glycolysis/gluconeogenesis